Complex III assembly

Organism: Canis familiaris
Source: Reactome R-CFA-9865881; GO: mitochondrial respiratory chain complex III assembly (GO:0034551)

Inferred computationally, by protein orthology, from the curated human pathway; names of forms and residue numbers follow that pathway's proteins.

Evidence (PubMed): 28844695, 25914718, 34969438, 29733856, 37823874, 37828827, 30030361

Part of: Respiratory electron transport

Steps in order:

Step 1. apo-UQCRFS1 binds LYRM7
Equation: UQCRFS1(1-274) + LYRM7 -> UQCRFS1(1-274):LYRM7
Location: mitochondrial matrix
Catalysed by: LYRM7, protein folding chaperone
Where:
  UQCRFS1(1-274):LYRM7 = complex of UQCRFS1(1-274), LYRM7
Evidence (PubMed): 23168492, 36757047, 28380382, 29243944
Next: step 2

Step 2. 2Fe-2S is inserted in UQCRFS1
Equation: UQCRFS1(1-274):LYRM7 [mitochondrial matrix] + FXN:NFS1:ISD11:ISCU:2Fe-2S Cluster [mitochondrial matrix] -> FXN:ISD11:NFS1:ISCU [mitochondrial matrix] + holo-UQCRFS1(1-274) [mitochondrial inner membrane] + LYRM7 [mitochondrial matrix]
Catalysed by: FXN:NFS1:ISD11:ISCU:2Fe-2S Cluster [mitochondrial matrix], iron chaperone activity (active unit: FXN(81-210))
Activators (+): HSPA9:HSCB [mitochondrial matrix]
Where:
  FXN:NFS1:ISD11:ISCU:2Fe-2S Cluster = complex of 2 ISCU-1, 2 2Fe-2S cluster, 2 FXN(81-210), 2 LYRM4, 2 PXLP-K258-NFS1-1
  2Fe-2S cluster = di-mu-sulfido-diiron(0)
  PXLP-K258-NFS1-1: with N6-pyridoxal phosphate-L-lysine at 258
  FXN:ISD11:NFS1:ISCU = complex of 2 ISCU-1, 2 FXN(81-210), 2 LYRM4, 2 PXLP-K258-NFS1-1
  holo-UQCRFS1(1-274) = complex of 2Fe-2S, UQCRFS1(1-274)
  HSPA9:HSCB = complex of HSCB, HSPA9
Evidence (PubMed): 28380382, 29243944
Next: step 1

Genes (8): FXN, HSCB, HSPA9, ISCU, LYRM4, LYRM7, NFS1, UQCRFS1